Pathway: Fatty acid degradation - Staphylococcus lloydii
KEGG pathway sllo00071
Organism: Staphylococcus lloydii (Prokaryotes > Bacteria > Bacilli > Staphylococcus)
Genes are placed on KEGG's reference pathway by orthology. The organism may not use every step.
Class: Metabolism > Lipid metabolism

## Reactions
(S)-3-Hydroxyhexadecanoyl-CoA <=> 3-Oxopalmitoyl-CoA. (S)-3-Hydroxyhexadecanoyl-CoA + NAD+ <=> 3-Oxopalmitoyl-CoA + NADH + H+ (R04737, EC 1.1.1.35). Catalysed by 3-hydroxyacyl-CoA dehydrogenase: ISP08_01500.
3-Oxopalmitoyl-CoA <=> Tetradecanoyl-CoA + Acetyl-CoA. Tetradecanoyl-CoA + Acetyl-CoA <=> CoA + 3-Oxopalmitoyl-CoA (R03991, EC 2.3.1.16). Catalysed by acetyl-CoA acyltransferase: ISP08_01495.
(S)-3-Hydroxytetradecanoyl-CoA <=> 3-Oxotetradecanoyl-CoA. (S)-3-Hydroxytetradecanoyl-CoA + NAD+ <=> 3-Oxotetradecanoyl-CoA + NADH (R04739, EC 1.1.1.35). Catalysed by 3-hydroxyacyl-CoA dehydrogenase: ISP08_01500.
3-Oxotetradecanoyl-CoA <=> Lauroyl-CoA + Acetyl-CoA. Lauroyl-CoA + Acetyl-CoA <=> CoA + 3-Oxotetradecanoyl-CoA (R03858, EC 2.3.1.16). Catalysed by acetyl-CoA acyltransferase: ISP08_01495.
(S)-3-Hydroxydodecanoyl-CoA <=> 3-Oxododecanoyl-CoA. (S)-3-Hydroxydodecanoyl-CoA + NAD+ <=> 3-Oxododecanoyl-CoA + NADH + H+ (R04741, EC 1.1.1.35). Catalysed by 3-hydroxyacyl-CoA dehydrogenase: ISP08_01500.
3-Oxododecanoyl-CoA <=> Decanoyl-CoA + Acetyl-CoA. Decanoyl-CoA + Acetyl-CoA <=> CoA + 3-Oxododecanoyl-CoA (R04742, EC 2.3.1.16). Catalysed by acetyl-CoA acyltransferase: ISP08_01495.
(S)-Hydroxydecanoyl-CoA <=> 3-Oxodecanoyl-CoA. (S)-Hydroxydecanoyl-CoA + NAD+ <=> 3-Oxodecanoyl-CoA + NADH + H+ (R04743, EC 1.1.1.35). Catalysed by 3-hydroxyacyl-CoA dehydrogenase: ISP08_01500.
3-Oxodecanoyl-CoA <=> Octanoyl-CoA + Acetyl-CoA. Octanoyl-CoA + Acetyl-CoA <=> CoA + 3-Oxodecanoyl-CoA (R03778, EC 2.3.1.16). Catalysed by acetyl-CoA acyltransferase: ISP08_01495.
(S)-3-Hydroxyoctanoyl-CoA <=> 3-Oxooctanoyl-CoA. (S)-3-Hydroxyoctanoyl-CoA + NAD+ <=> 3-Oxooctanoyl-CoA + NADH + H+ (R04745, EC 1.1.1.35). Catalysed by 3-hydroxyacyl-CoA dehydrogenase: ISP08_01500.
3-Oxooctanoyl-CoA <=> Hexanoyl-CoA + Acetyl-CoA. Hexanoyl-CoA + Acetyl-CoA <=> CoA + 3-Oxooctanoyl-CoA (R04747, EC 2.3.1.16). Catalysed by acetyl-CoA acyltransferase: ISP08_01495.
(S)-Hydroxyhexanoyl-CoA <=> 3-Oxohexanoyl-CoA. (S)-Hydroxyhexanoyl-CoA + NAD+ <=> 3-Oxohexanoyl-CoA + NADH + H+ (R04748, EC 1.1.1.35). Catalysed by 3-hydroxyacyl-CoA dehydrogenase: ISP08_01500.
3-Oxohexanoyl-CoA <=> Butanoyl-CoA + Acetyl-CoA. Acetyl-CoA + Butanoyl-CoA <=> CoA + 3-Oxohexanoyl-CoA (R01177, EC 2.3.1.16, 2.3.1.9). Catalysed by acetyl-CoA C-acetyltransferase: ISP08_02245, ISP08_10860; acetyl-CoA acyltransferase: ISP08_01495.
(S)-3-Hydroxybutanoyl-CoA <=> Acetoacetyl-CoA. (S)-3-Hydroxybutanoyl-CoA + NAD+ <=> Acetoacetyl-CoA + NADH + H+ (R01975, EC 1.1.1.35). Catalysed by 3-hydroxyacyl-CoA dehydrogenase: ISP08_01500.
Acetoacetyl-CoA <=> Acetyl-CoA. 2 Acetyl-CoA <=> CoA + Acetoacetyl-CoA (R00238, EC 2.3.1.16, 2.3.1.9). Catalysed by acetyl-CoA C-acetyltransferase: ISP08_02245, ISP08_10860; acetyl-CoA acyltransferase: ISP08_01495.
Hexadecanoic acid <=> Palmitoyl-CoA. ATP + Hexadecanoic acid + CoA <=> AMP + Palmitoyl-CoA + Diphosphate (R01280, EC 6.2.1.3). Catalysed by long-chain-fatty-acid---CoA ligase: ISP08_01510.
Glutaryl-CoA => Crotonoyl-CoA. Glutaryl-CoA + FAD <=> FADH2 + Crotonoyl-CoA + CO2 (R02487, EC 1.3.8.6). Catalysed by glutaryl-CoA dehydrogenase: ISP08_01505.
Aldehyde <=> Fatty acid. Aldehyde + NAD+ + H2O <=> Fatty acid + NADH + H+ (R00631, EC 1.2.1.3). Catalysed by aldehyde dehydrogenase (NAD+): ISP08_01040, ISP08_04025.

## Compounds on the reference map, across all species
CoA; Acetyl-CoA; Aldehyde; Butanoyl-CoA; Palmitoyl-CoA; Fatty acid; Primary alcohol; Acyl-carrier protein; Hexadecanoic acid; Acetoacetyl-CoA; Reduced rubredoxin; Oxidized rubredoxin; Glutarate; Hexadecanal; Glutaryl-CoA; Long-chain fatty acid; 1-Hexadecanol; Crotonoyl-CoA; (S)-3-Hydroxybutanoyl-CoA; Alkane; Lauroyl-CoA; Octanoyl-CoA; Tetradecanoyl-CoA; L-Palmitoylcarnitine; 2-trans-Dodecenoyl-CoA; omega-Hydroxy fatty acid; (R)-3-Hydroxybutanoyl-CoA; alpha-Hydroxy fatty acid; (S)-3-Hydroxyhexadecanoyl-CoA; 3-Oxopalmitoyl-CoA; (S)-3-Hydroxytetradecanoyl-CoA; 3-Oxotetradecanoyl-CoA; (S)-3-Hydroxydodecanoyl-CoA; 3-Oxododecanoyl-CoA; (S)-Hydroxydecanoyl-CoA; 3-Oxodecanoyl-CoA; (S)-3-Hydroxyoctanoyl-CoA; 3-Oxooctanoyl-CoA; (S)-Hydroxyhexanoyl-CoA; 3-Oxohexanoyl-CoA; Hexanoyl-CoA; trans-Hex-2-enoyl-CoA; trans-Hexadec-2-enoyl-CoA; trans-Tetradec-2-enoyl-CoA; Decanoyl-CoA; trans-Dec-2-enoyl-CoA; trans-Oct-2-enoyl-CoA; trans,cis-Lauro-2,6-dienoyl-CoA; cis,cis-3,6-Dodecadienoyl-CoA; Long-chain acyl-[acyl-carrier protein]

## Modules complete in this genome
beta-Oxidation, acyl-CoA synthesis (M00086)

## Related pathways
Citrate cycle (TCA cycle); Fatty acid biosynthesis; Glycerolipid metabolism; Glyoxylate and dicarboxylate metabolism; Butanoate metabolism
